L-histidine biosynthesis in Collybiopsis confluens

Class: Amino-acid biosynthesis. Proteins placed by automatic annotation (unreviewed entries).

Sub-pathway: L-histidine from 5-phospho-alpha-D-ribose 1-diphosphate
Step 1 of 9: ATP phosphoribosyltransferase (EC 2.4.2.17). Genes: D9757_008874 (A0A8H5H558)
  1-(5-phospho-beta-D-ribosyl)-ATP + diphosphate = 5-phospho-alpha-D-ribose 1-diphosphate + ATP [RHEA:18473]
Step 3 of 9: phosphoribosyl-AMP cyclohydrolase (EC 3.5.4.19); phosphoribosyl-ATP diphosphatase (EC 3.6.1.31); histidinol dehydrogenase (EC 1.1.1.23). Genes: D9757_002729 (A0A8H5HW43)
  1-(5-phospho-beta-D-ribosyl)-5'-AMP + H2O = 1-(5-phospho-beta-D-ribosyl)-5-[(5-phospho-beta-D-ribosylamino)methylideneamino]imidazole-4-carboxamide [RHEA:20049]
  1-(5-phospho-beta-D-ribosyl)-ATP + H2O = 1-(5-phospho-beta-D-ribosyl)-5'-AMP + diphosphate + H(+) [RHEA:22828]
  L-histidinol + 2 NAD(+) + H2O = L-histidine + 2 NADH + 3 H(+) [RHEA:20641]
Step 4 of 9: 1-(5-phosphoribosyl)-5-[(5-phosphoribosylamino)methylideneamino]imidazole-4-carboxamide isomerase (EC 5.3.1.16). Genes: D9757_004884 (A0A8H5HT91)
  1-(5-phospho-beta-D-ribosyl)-5-[(5-phospho-beta-D-ribosylamino)methylideneamino]imidazole-4-carboxamide = 5-[(5-phospho-1-deoxy-D-ribulos-1-ylimino)methylamino]-1-(5-phospho-beta-D-ribosyl)imidazole-4-carboxamide [RHEA:15469]
Step 5 of 9: imidazole glycerol-phosphate synthase (EC 4.3.2.10); glutaminase (EC 3.5.1.2). Genes: D9757_005339 (A0A8H5HLC9)
  5-[(5-phospho-1-deoxy-D-ribulos-1-ylimino)methylamino]-1-(5-phospho-beta-D-ribosyl)imidazole-4-carboxamide + L-glutamine = D-erythro-1-(imidazol-4-yl)glycerol 3-phosphate + 5-amino-1-(5-phospho-beta-D-ribosyl)imidazole-4-carboxamide + L-glutamate + H(+) [RHEA:24793]
  L-glutamine + H2O = L-glutamate + NH4(+) [RHEA:15889]
Step 8 of 9: histidinol-phosphatase (EC 3.1.3.15). Genes: D9757_008707 (A0A8H5H950)
  L-histidinol phosphate + H2O = L-histidinol + phosphate [RHEA:14465]
